A/V-type ATP synthase in Finegoldia magna ATCC 29328

Genome GCF_000010185.1 (Tissierellia); 7 of 8 orthologous groups present.

- NtpA, Archaeal/vacuolar-type H+-ATPase catalytic subunit A/Vma1 (COG1155; EC 7.1.2.2): FMG_RS05670 (WP_012290813.1, 587 aa), FMG_RS06150 (WP_012290864.1, 588 aa)
- NtpB, Archaeal/vacuolar-type H+-ATPase subunit B/Vma2 (COG1156; EC 7.1.2.2): FMG_RS05665 (WP_002837785.1, 462 aa), FMG_RS06145 (WP_002835079.1, 458 aa)
- NtpI, Archaeal/vacuolar-type H+-ATPase subunit I/STV1 (COG1269; EC 7.1.2.2): FMG_RS05695 (WP_012290814.1, 646 aa), FMG_RS06170 (WP_012290866.1, 643 aa)
- NtpE, Archaeal/vacuolar-type H+-ATPase subunit E/Vma4 (COG1390; EC 7.1.2.2): FMG_RS05685 (WP_002840342.1, 184 aa), FMG_RS06155 (WP_012290865.1, 202 aa)
- NtpD, Archaeal/vacuolar-type H+-ATPase subunit D/Vma8 (COG1394; EC 7.1.2.2): FMG_RS05660 (WP_002837680.1, 214 aa), FMG_RS06140 (WP_002837256.1, 205 aa)
- NtpF, Archaeal/vacuolar-type H+-ATPase subunit F/Vma7 (COG1436; EC 7.1.2.2): FMG_RS05675 (WP_002836812.1, 103 aa), FMG_RS06160 (WP_002837175.1, 102 aa)
- NtpC, Archaeal/vacuolar-type H+-ATPase subunit C/Vma6 (COG1527; EC 7.1.2.2): FMG_RS05680 (WP_002837700.1, 332 aa), FMG_RS06175 (WP_012290867.1, 338 aa)
Not found in this genome: NtpH (COG2811)
